Organism: Dorcoceras hygrometricum
Source: PlantRegMap
Method: promoter scan with the factor's binding motif, no further support

Genes with the motif in their promoter (293):
F511_13688 F511_16541 F511_03524 F511_17131 F511_44057 F511_42914 F511_15490 F511_43901 F511_08093 F511_41651 F511_34100 F511_20654 F511_29179 F511_03953 F511_36746 F511_16431 F511_14253 F511_41947 F511_46782 F511_22947 F511_07366 F511_46964 F511_16352 F511_29428 F511_39885
F511_27942 F511_04485 F511_47365 F511_33595 F511_05389 F511_05967 F511_32565 F511_08696 F511_00905 F511_17196 F511_30789 F511_12315 F511_44400 F511_41153 F511_39393 F511_09446 F511_24109 F511_28035 F511_01544 F511_07638 F511_02529 F511_44386 F511_37043 F511_34098 F511_08509
F511_09632 F511_01018 F511_07042 F511_45757 F511_40977 F511_35281 F511_24018 F511_06257 F511_01636 F511_02293 F511_45358 F511_34800 F511_25786 F511_17722 F511_04480 F511_44847 F511_07764 F511_04320 F511_32730 F511_44460 F511_22755 F511_32622 F511_06937 F511_15642 F511_09943
F511_36224 F511_15050 F511_18447 F511_18238 F511_39808 F511_44341 F511_43939 F511_04315 F511_33307 F511_18969 F511_38420 F511_26265 F511_38697 F511_35390 F511_14252 F511_15877 F511_18827 F511_03912 F511_31147 F511_39418 F511_34496 F511_37706 F511_39906 F511_19911 F511_20620
F511_01190 F511_10516 F511_14709 F511_39417 F511_23596 F511_01717 F511_10651 F511_23689 F511_40470 F511_43539 F511_24081 F511_26140 F511_45513 F511_21478 F511_25987 F511_42861 F511_05624 F511_08974 F511_26025 F511_14188 F511_05818 F511_44184 F511_00948 F511_02163 F511_25112
F511_35128 F511_15383 F511_09367 F511_06120 F511_24275 F511_14463 F511_38303 F511_02365 F511_03365 F511_14435 F511_08420 F511_18385 F511_11147 F511_24199 F511_29962 F511_37555 F511_07878 F511_40729 F511_04572 F511_20334 F511_08517 F511_41642 F511_28960 F511_35549 F511_09462
F511_39949 F511_20903 F511_35526 F511_38582 F511_04557 F511_44280 F511_18781 F511_18576 F511_17365 F511_04325 F511_09516 F511_42054 F511_23380 F511_43661 F511_38261 F511_43637 F511_05776 F511_17242 F511_08541 F511_01130 F511_28379 F511_35703 F511_03697 F511_34177 F511_04312
F511_21981 F511_23393 F511_46095 F511_12752 F511_19290 F511_33261 F511_25784 F511_08040 F511_38627 F511_28150 F511_36514 F511_34828 F511_37261 F511_42139 F511_13294 F511_28082 F511_45215 F511_13187 F511_28658 F511_02403 F511_45273 F511_02366 F511_04299 F511_29842 F511_47510
F511_41151 F511_32482 F511_03162 F511_00804 F511_27027 F511_33236 F511_26788 F511_31708 F511_08528 F511_42123 F511_44171 F511_07492 F511_26932 F511_42154 F511_18797 F511_24816 F511_02348 F511_33247 F511_33294 F511_15691 F511_22928 F511_04943 F511_26331 F511_37520 F511_10256
F511_35878 F511_08787 F511_14043 F511_08025 F511_37537 F511_01952 F511_32616 F511_39726 F511_05889 F511_15282 F511_44225 F511_22089 F511_34985 F511_36877 F511_02425 F511_42027 F511_24981 F511_34576 F511_45331 F511_11592 F511_02396 F511_42340 F511_30088 F511_23712 F511_19090
F511_32506 F511_23912 F511_12412 F511_08044 F511_17311 F511_26303 F511_24323 F511_11475 F511_13707 F511_18691 F511_17786 F511_07573 F511_29582 F511_08107 F511_00720 F511_25539 F511_15256 F511_23561 F511_36155 F511_03622 F511_01885 F511_18204 F511_25995 F511_04053 F511_25429
F511_42666 F511_08736 F511_32855 F511_08694 F511_24717 F511_30206 F511_30413 F511_13765 F511_41097 F511_09355 F511_21522 F511_33772 F511_31418 F511_25392 F511_24261 F511_22224 F511_19633 F511_24495

Regulon: F511_22150 targets
